One subsystem of EMBL GEMs Thermoactinomyces vulgaris NRRL F 5595, a genome-scale metabolic model of Thermoactinomyces vulgaris NRRL F 5595: 9 reactions and 9 genes.
The model file names no subsystems; reactions are grouped by the subsystem or pathway that their identifiers have in BiGG, VMH, KEGG or MetaCyc, so a group may be only a fragment of its pathway.

reaction | equation | compartment | EC | gene rule | PMID
Histidinol-phosphatase | H2O + L-Histidinol phosphate → L-Histidinol + Phosphate | cytosol | 3.1.3.15 | WP_083464966.1 | -
Histidinol dehydrogenase | H2O + L-Histidinol + 2 NAD+ → 3 H+ + L-Histidine + 2 NADH | cytosol | 1.1.1.23 | WP_054095765.1 | -
Histidase r | L-Histidine → Ammonium + Urocanate | cytosol | 4.3.1.3 | WP_054095742.1 | -
Urocanase | H2O + Urocanate → 4-Imidazolone-5-propanoate | cytosol | 4.2.1.49 | WP_054095741.1 | -
Imidazolonepropionase | H2O + 4-Imidazolone-5-propanoate → H+ + N-Formimidoyl-L-glutamate | cytosol | 3.5.2.7 | WP_054095740.1 | -
1-(5-phosphoribosyl)-5-[(5-phosphoribosylamino)methylideneamino)imidazole-4-carboxamide isomerase | 1-(5-Phosphoribosyl)-5-[(5-phosphoribosylamino)methylideneamino]imidazole-4-carboxamide ⇌ 5-[(5-phospho-1-deoxyribulos-1-ylamino)methylideneamino]-1-(5-phosphoribosyl)imidazole-4-carboxamide | cytosol | 5.3.1.16 | WP_054095763.1 | -
Phosphoribosylpyrophosphate synthetase | ATP + Alpha-D-Ribose 5-phosphate ⇌ AMP + H+ + 5-Phospho-alpha-D-ribose 1-diphosphate | cytosol | 2.7.6.1 | WP_022738733.1 | -
ATP phosphoribosyltransferase | ATP + 5-Phospho-alpha-D-ribose 1-diphosphate → Diphosphate + 1-(5-Phosphoribosyl)-ATP | cytosol | 2.4.2.17 | WP_022737532.1 | -
Phosphoribosyl-ATP pyrophosphatase | H2O + 1-(5-Phosphoribosyl)-ATP → H+ + Diphosphate + 1-(5-Phosphoribosyl)-AMP | cytosol | 3.6.1.31 | WP_054095825.1 | -

Subsystem: Histidine metabolism